Organism: Agelaius phoeniceus. Proteins placed by automatic annotation (unreviewed entries).

Sub-pathway: XMP from IMP
Step 1 of 1: IMP dehydrogenase (EC 1.1.1.205). Genes: Impdh2 (AGEPHO_R08666, A0A7K7JZA0), Impdh1a (AGEPHO_R15794, A0A7K7KII3)
  IMP + NAD(+) + H2O = XMP + NADH + H(+) [RHEA:11708]

Pathway: XMP biosynthesis via de novo pathway (purine metabolism) in Agelaius phoeniceus.
